Galactose metabolism in Acetobacter nitrogenifigens DSM 23921 = NBRC 105050

Class: Carbohydrate metabolism. Proteins placed by automatic annotation (unreviewed entries).

Member: UDP-glucose 4-epimerase (EC 5.1.3.2). Genes: galE (ANI02nite_27640, A0A511XD53)
  UDP-alpha-D-glucose = UDP-alpha-D-galactose [RHEA:22168]
